Biosynthesis of unsaturated fatty acids - Dyella telluris
KEGG pathway dtl01040
Organism: Dyella telluris (Prokaryotes > Bacteria > other Gammaproteobacteria > Dyella)
The steps and any description are KEGG's general ones. This genome's genes are matched to them by orthology.
Class: Metabolism > Lipid metabolism

Reactions:
Palmitoyl-CoA => Hexadecanoic acid. Palmitoyl-CoA + H2O <=> CoA + Hexadecanoic acid (R01274, EC 3.1.2.2, 3.1.2.20, 3.1.2.-). Catalysed by acyl-CoA thioesterase I: H8F01_14630; acyl-CoA thioesterase II: tesB (H8F01_02585).
Stearoyl-CoA => Oleoyl-CoA. Stearoyl-CoA + 2 Ferrocytochrome b5 + Oxygen + 2 H+ <=> Oleoyl-CoA + 2 Ferricytochrome b5 + 2 H2O (R02222, EC 1.14.19.1). Catalysed by stearoyl-CoA desaturase (Delta-9 desaturase): H8F01_11195.
Palmitoyl-CoA => Palmitoleoyl-CoA. Palmitoyl-CoA + 2 Ferrocytochrome b5 + Oxygen + 2 H+ <=> Palmitoleoyl-CoA + 2 Ferricytochrome b5 + 2 H2O (R12173, EC 1.14.19.1). Catalysed by stearoyl-CoA desaturase (Delta-9 desaturase): H8F01_11195.
